Chromatin organisation > post-translational histone modification > histone deacetylation > HD1 histone deacetylase family > class-I histone deacetylase activities > HDA9-PWR deacetylation complex > deacetylase component HDA9
Eucalyptus grandis, MapMan bin assignment (PLAZA 5.0)

Identifier: 12.3.2.1.1.1.1
Parent bin: Chromatin organisation > post-translational histone modification > histone deacetylation > HD1 histone deacetylase family > class-I histone deacetylase activities > HDA9-PWR deacetylation complex

Genes assigned to this bin (1):
- LOC104421278 (histone deacetylase 9)
